# Ribosome - Actinidia eriantha (wild kiwifruit)
KEGG pathway aew03010
Organism: Actinidia eriantha (wild kiwifruit) (Eukaryotes > Plants > Eudicots > Actinidiaceae)
The steps and any description are KEGG's general ones. This genome's genes are matched to them by orthology.
Class: Genetic Information Processing > Translation

Genes
130769532: small subunit 18S ribosomal RNA [K01979]
130778354: small subunit 18S ribosomal RNA [K01979]
130750670: large subunit 5S ribosomal RNA [K01981]
130754028: large subunit 5S ribosomal RNA [K01981]
130754035: large subunit 5S ribosomal RNA [K01981]
130754046: large subunit 5S ribosomal RNA [K01981]
130754057: large subunit 5S ribosomal RNA [K01981]
130754069: large subunit 5S ribosomal RNA [K01981]
130754080: large subunit 5S ribosomal RNA [K01981]
130754092: large subunit 5S ribosomal RNA [K01981]
130754101: large subunit 5S ribosomal RNA [K01981]
130754102: large subunit 5S ribosomal RNA [K01981]
130754103: large subunit 5S ribosomal RNA [K01981]
130754104: large subunit 5S ribosomal RNA [K01981]
130754105: large subunit 5S ribosomal RNA [K01981]
130754106: large subunit 5S ribosomal RNA [K01981]
130754107: large subunit 5S ribosomal RNA [K01981]
130754117: large subunit 5S ribosomal RNA [K01981]
130754119: large subunit 5S ribosomal RNA [K01981]
130754122: large subunit 5S ribosomal RNA [K01981]
130766361: large subunit 5S ribosomal RNA [K01981]
130766392: large subunit 5S ribosomal RNA [K01981]
130766404: large subunit 5S ribosomal RNA [K01981]
130767968: large subunit 5S ribosomal RNA [K01981]
130778327: large subunit 5S ribosomal RNA [K01981]
130784095: large subunit 5S ribosomal RNA [K01981]
130785582: large subunit 5S ribosomal RNA [K01981]
130769539: large subunit 28S/25S ribosomal RNA [K01982]
130769540: large subunit 28S/25S ribosomal RNA [K01982]
130769542: large subunit 28S/25S ribosomal RNA [K01982]
rrn4.5 (32956908): chloroplast 4.5S ribosomal RNA [K01984]
rrn4.5 (32956911): chloroplast 4.5S ribosomal RNA [K01984]
130754120: large subunit 5.8S ribosomal RNA [K01986]
130769498: large subunit 5.8S ribosomal RNA [K01986]
130769510: large subunit 5.8S ribosomal RNA [K01986]
130769522: large subunit 5.8S ribosomal RNA [K01986]
130769533: large subunit 5.8S ribosomal RNA [K01986]
130769534: large subunit 5.8S ribosomal RNA [K01986]
130769535: large subunit 5.8S ribosomal RNA [K01986]
130769536: large subunit 5.8S ribosomal RNA [K01986]
130769571: large subunit 5.8S ribosomal RNA [K01986]
130769583: large subunit 5.8S ribosomal RNA [K01986]
130778356: large subunit 5.8S ribosomal RNA [K01986]
130784097: large subunit 5.8S ribosomal RNA [K01986]
130781989: 50S ribosomal protein L1, chloroplastic-like [K02863]
130751220: 60S ribosomal protein L11-1-like [K02868]
130752399: 60S ribosomal protein L11-like [K02868]
130767311: 60S ribosomal protein L12-like [K02870]
130766668: 60S ribosomal protein L13-1 [K02873]
130772774: 60S ribosomal protein L14-1-like [K02875]
130792142: 60S ribosomal protein L14-2-like [K02875]
130781271: 54S ribosomal protein L10, mitochondrial [K02876]
rpl16 (32956841): large subunit ribosomal protein L16 [K02878]
rpl16 (88577573): large subunit ribosomal protein L16 [K02878]
130761383: 60S ribosomal protein L18-2-like [K02883]
130770172: 60S ribosomal protein L18-3 [K02883]
130791647: 60S ribosomal protein L18-2-like [K02883]
rpl2 (32956845): large subunit ribosomal protein L2 [K02886]
130778817: large subunit ribosomal protein L20 [K02887]
rpl20 (32956827): large subunit ribosomal protein L20 [K02887]
130779949: 60S ribosomal protein L21-2 [K02889]
130789343: large subunit ribosomal protein L22 [K02890]
rpl22 (32956843): large subunit ribosomal protein L22 [K02890]
130763645: 60S ribosomal protein L22-2 [K02891]
130770176: 60S ribosomal protein L22-2-like [K02891]
130785517: large subunit ribosomal protein L23 [K02892]
rpl23 (32956915): large subunit ribosomal protein L23 [K02892]
130760081: 60S ribosomal protein L23a [K02893]
130763871: 60S ribosomal protein L23A isoform X1 [K02893]
130770170: 60S ribosomal protein L23 [K02894]
130768694: uncharacterized protein LOC130768694 [K02897]
130792968: uncharacterized protein LOC130792968 [K02897]
130778463: 60S ribosomal protein L26-1-like [K02898]
130783950: uncharacterized protein LOC130783950 [K02899]
130781100: 60S ribosomal protein L27-3-like [K02901]
130757477: 60S ribosomal protein L28-2-like [K02903]
130796600: 60S ribosomal protein L28-2-like [K02903]
130759586: 60S ribosomal protein L29-1-like [K02905]
130790500: large subunit ribosomal protein L30 [K02907]
130772776: 60S ribosomal protein L30-like isoform X1 [K02908]
130784742: uncharacterized protein LOC130784742 [K02912]
130764589: large subunit ribosomal protein L33 [K02913]
rpl33 (32956825): large subunit ribosomal protein L33 [K02913]
130762785: LOW QUALITY PROTEIN: uncharacterized protein LOC130762785 [K02914]
130779995: 50S ribosomal protein L34, chloroplastic-like [K02914]
130753449: 60S ribosomal protein L34-like [K02915]
130779537: 60S ribosomal protein L34-like [K02915]
130785080: LOW QUALITY PROTEIN: 50S ribosomal protein L35, chloroplastic-like [K02916]
130773693: 60S ribosomal protein L35-like [K02918]
130775471: 60S ribosomal protein L35-like [K02918]
rpl36 (32956837): ribosomal protein L36 [K02919]
130752388: 60S ribosomal protein L36-2-like [K02920]
130763954: 60S ribosomal protein L36-2-like [K02920]
130773574: 60S ribosomal protein L37a [K02921]
130783461: 60S ribosomal protein L37a isoform X1 [K02921]
130795455: 60S ribosomal protein L37a isoform X1 [K02921]
130754829: 60S ribosomal protein L37-3-like [K02922]
130761999: 60S ribosomal protein L37-3-like [K02922]
130796073: 60S ribosomal protein L37-3 [K02922]
130760143: 60S ribosomal protein L38-like [K02923]
130765913: 60S ribosomal protein L39-3 [K02924]
130791104: 50S ribosomal protein L4, chloroplastic-like [K02926]
130756207: ubiquitin-like isoform X1 [K02927]
130767215: 60S ribosomal protein L44 [K02929]
130770498: 60S ribosomal protein L44 [K02929]
130771277: 60S ribosomal protein L44 [K02929]
130791384: 60S ribosomal protein L44 [K02929]
130793774: 60S ribosomal protein L4-like [K02930]
130780961: large subunit ribosomal protein L5 [K02931]
130762445: 60S ribosomal protein L5-like [K02932]
130777027: 60S ribosomal protein L5 [K02932]
130790960: 60S ribosomal protein L5-1-like [K02932]
130784564: 60S ribosomal protein L6, mitochondrial-like [K02933]
130755028: 60S ribosomal protein L7a-2 [K02936]
130787951: 60S ribosomal protein L7-2-like isoform X1 [K02937]
130796568: 60S ribosomal protein L7-4-like isoform X1 [K02937]
130789328: 60S ribosomal protein L8 [K02938]
130763273: 60S acidic ribosomal protein P0 [K02941]
130752945: 60S acidic ribosomal protein P1-like [K02942]
130753519: 60S acidic ribosomal protein P1-like [K02942]
130782472: 60S acidic ribosomal protein P3-like [K02942]
130758855: protein PIGMENT DEFECTIVE 338, chloroplastic [K02945]
130759799: 30S ribosomal protein S1, chloroplastic-like [K02945]
130764249: 30S ribosomal protein S1, chloroplastic-like [K02945]
130782133: 40S ribosomal protein S10-1-like [K02947]
130793671: 40S ribosomal protein S11-like [K02949]
130796077: 40S ribosomal protein S11-like [K02949]
130783754: small subunit ribosomal protein S12 [K02950]
rps12 (32956828): small subunit ribosomal protein S12 [K02950]
rps12 (32956906): small subunit ribosomal protein S12 [K02950]
rps12 (88577568): small subunit ribosomal protein S12 [K02950]
130761685: 40S ribosomal protein S12-like [K02951]
130796496: 40S ribosomal protein S12-like [K02951]
130793352: 40S ribosomal protein S13-like [K02953]
rps14 (32956881): small subunit ribosomal protein S14 [K02954]
rps14 (88577588): small subunit ribosomal protein S14 [K02954]
rps15 (32956862): small subunit ribosomal protein S15 [K02956]
130763818: 40S ribosomal protein S15-4 [K02958]
130789374: 40S ribosomal protein S15-like [K02958]
130784359: uncharacterized protein LOC130784359 [K02961]
130787859: 30S ribosomal protein S17, chloroplastic-like [K02961]
130796303: 30S ribosomal protein S17, chloroplastic-like [K02961]
130757209: 40S ribosomal protein S17-like [K02962]
rps18 (32956826): small subunit ribosomal protein S18 [K02963]
130790892: 40S ribosomal protein S18-like [K02964]
rps19 (32956844): small subunit ribosomal protein S19 [K02965]
rps19 (88577556): small subunit ribosomal protein S19 [K02965]
130761961: 40S ribosomal protein S19-3-like [K02966]
130776850: 40S ribosomal protein S19-3-like [K02966]
rps2 (32956793): small subunit ribosomal protein S2 [K02967]
130764740: 40S ribosomal protein S20-2-like [K02969]
130768962: 40S ribosomal protein S20-2-like [K02969]
130791795: 40S ribosomal protein S20-2 [K02969]
130771256: 40S ribosomal protein S21-like isoform X1 [K02971]
130760206: 40S ribosomal protein S23 [K02973]
130795826: 40S ribosomal protein S23 [K02973]
130786212: 40S ribosomal protein S24-1-like [K02974]
130779372: ubiquitin-40S ribosomal protein S27a [K02977]
130780985: ubiquitin-40S ribosomal protein S27a [K02977]
130774872: 40S ribosomal protein S29 [K02980]
130756385: 40S ribosomal protein S2-3-like [K02981]
130781772: 40S ribosomal protein S2-4-like [K02981]
rps3 (32956842): small subunit ribosomal protein S3 [K02982]
rps3 (88577574): small subunit ribosomal protein S3 [K02982]
130757214: 40S ribosomal protein S3a-like [K02984]
130763719: 40S ribosomal protein S3a [K02984]
130775037: 40S ribosomal protein S3a [K02984]
rps4 (32956882): small subunit ribosomal protein S4 [K02986]
rps4 (88577576): small subunit ribosomal protein S4 [K02986]
130773638: 40S ribosomal protein S4-3 [K02987]
130784972: 40S ribosomal protein S6-like [K02991]
rps7 (32956864): small subunit ribosomal protein S7 [K02992]
rps7 (32956903): small subunit ribosomal protein S7 [K02992]
rps7 (88577583): small subunit ribosomal protein S7 [K02992]
130777424: 40S ribosomal protein S7-like [K02993]
rps8 (32956839): small subunit ribosomal protein S8 [K02994]
130751066: 40S ribosomal protein S8 isoform X1 [K02995]
130771495: 40S ribosomal protein S8-like [K02995]
130768737: 40S ribosomal protein S9-2-like [K02997]
130779003: 40S ribosomal protein S9-2-like [K02997]
130761159: 40S ribosomal protein SA-like [K02998]
130754346: guanine nucleotide-binding protein subunit beta-like protein [K14753]
130752761: uncharacterized protein LOC130752761 [K15033; EC 3.1.1.29]
130792723: uncharacterized protein LOC130792723 [K15033; EC 3.1.1.29]
130756539: small subunit ribosomal protein S29 [K17408]
130792455: uncharacterized protein LOC130792455 [K17411]
130785238: large subunit ribosomal protein L41 [K17422]
130754814: uncharacterized protein LOC130754814 [K17428]
130762180: uncharacterized protein LOC130762180 [K17428]
130769211: 54S ribosomal protein L37, mitochondrial-like [K17435]
130777292: 54S ribosomal protein L37, mitochondrial-like [K17435]
130763457: 30S ribosomal protein S31, chloroplastic-like [K19033]
130787415: 50S ribosomal protein 6, chloroplastic-like [K19035]
rrn18 (88577541): mitochondrial 18S/15S ribosomal RNA [K26193]
rrn26 (88577582): mitochondrial 26S/21S ribosomal RNA [K26194]
rrn16 (32956893): chloroplast 16S ribosomal RNA [K26195]
rrn16 (32956902): chloroplast 16S ribosomal RNA [K26195]
rrn23 (32956895): chloroplast 23S ribosomal RNA [K26196]
rrn23 (32956912): chloroplast 23S ribosomal RNA [K26196]
130755629: protein GAMETE CELL DEFECTIVE 1, mitochondrial-like isoform X1 [K27351]
rrn5 (88577562): mitochondrial 5S ribosomal RNA [K28346]
rrn5 (32956900): chloroplast 5S ribosomal RNA [K28351]
rrn5 (32956909): chloroplast 5S ribosomal RNA [K28351]
